Organism: Marchantia polymorpha
Source: MapMan bin assignment (MapMan store resource 538)

Genes assigned to this bin (1):
- mapoly0041s0011

MapMan bin: Cellular respiration > oxidative phosphorylation > NADH dehydrogenase complex > assembly > assembly factor (NDUFAF4)
Identifier: 2.4.1.5.5
Parent bin: Cellular respiration > oxidative phosphorylation > NADH dehydrogenase complex > assembly
